Carotenoid biosynthesis in Mycobacterium simulans
Subsystem of 627089.4 (emmamglass/ProbioticsAndWomensHealth), a genome-scale metabolic model of Mycobacterium simulans. It holds 6 reactions and 3 genes.
The model file names no subsystems; reactions are grouped by the subsystem or pathway that their identifiers have in BiGG, VMH, KEGG or MetaCyc, so a group may be only a fragment of its pathway.
Identifiers like noo:FE634_21990 are KEGG genes, often of other species, which seem to stand in for this genome's matching genes.

1. Prephytoene-Diphosphate Synthase, EC 2.5.1.32, 2.5.1.99
   2 Geranylgeranyl diphosphate => PPi + H+ + Prephytoene diphosphate  (cytosol)
   Genes: noo:FE634_21990 or mtu:Rv3397c

2. Prephytoene-Diphosphate Synthase, EC 2.5.1.32
   Prephytoene diphosphate <=> 15-cis-Phytoene + PPi + H+  (cytosol)
   Genes: noo:FE634_21990 or mtu:Rv3397c

3. PSase, EC 2.5.1.32
   Prephytoene diphosphate <=> Phytoene + PPi + H+  (cytosol)
   Genes: noo:FE634_21990 or mtu:Rv3397c

4. rxn07372
   gamma-Carotene => Chlorobactene + 4 H+  (cytosol)
   Genes: haq:DU484_17175

5. rxn07647
   beta-Carotene => beta-Isorenieratene + 4 H+  (cytosol)
   Genes: haq:DU484_17175

6. rxn07648
   beta-Isorenieratene => 4 H+ + Isorenieratene  (cytosol)
   Genes: haq:DU484_17175

Genes: noo:FE634_21990, mtu:Rv3397c, haq:DU484_17175